L-leucine biosynthesis in Arsenicibacter rosenii

Class: Amino-acid biosynthesis. Proteins placed by automatic annotation (unreviewed entries).

Sub-pathway: L-leucine from 3-methyl-2-oxobutanoate
Step 2 of 4: 3-isopropylmalate dehydratase (EC 4.2.1.33). Genes: BLX24_24165 (A0A1S2VCS7), leuC (BLX24_24170, A0A1S2VF99)
  (2R,3S)-3-isopropylmalate = (2S)-2-isopropylmalate [RHEA:32287]
Step 3 of 4: 3-isopropylmalate dehydrogenase (EC 1.1.1.85). Genes: leuB (BLX24_24510, A0A1S2VCQ1)
  (2R,3S)-3-isopropylmalate + NAD(+) = 4-methyl-2-oxopentanoate + CO2 + NADH [RHEA:32271]
Step 4 of 4: branched-chain-amino-acid transaminase (EC 2.6.1.42). Genes: BLX24_11390 (A0A1S2VJA7)
  L-isoleucine + 2-oxoglutarate = (S)-3-methyl-2-oxopentanoate + L-glutamate [RHEA:24801]
  L-valine + 2-oxoglutarate = 3-methyl-2-oxobutanoate + L-glutamate [RHEA:24813]
  L-leucine + 2-oxoglutarate = 4-methyl-2-oxopentanoate + L-glutamate [RHEA:18321]
